# Bace1
Organism: Rattus norvegicus (translated from human by orthology)
Modification: phosphorylation
Evidence: text mining, prediction, high-throughput screens or automatic expansion of pathway diagrams; not curated as such by hand; the effect may be indirect
Protein name: Beta-secretase 1

Proteins and sites reported downstream:
Nos3: Ser1176 [REACH; PMID 29374229]